Triacylglycerol biosynthesis in Segniliparus rugosus ATCC BAA-974

Class: Glycerolipid metabolism. Proteins placed by automatic annotation (unreviewed entries).

Member: diacylglycerol O-acyltransferase (EC 2.3.1.20). Genes: HMPREF9336_02693 (E5XT71)
  an acyl-CoA + a 1,2-diacyl-sn-glycerol = a triacyl-sn-glycerol + CoA [RHEA:10868]
